Organism: Polynucleobacter aenigmaticus. Proteins placed by automatic annotation (unreviewed entries).

Sub-pathway: L-cysteine from L-serine
Step 2 of 2: cysteine synthase (EC 2.5.1.47). Genes: CBI30_04250 (A0A254Q958)
  O-acetyl-L-serine + hydrogen sulfide = L-cysteine + acetate [RHEA:14829]

Pathway: L-cysteine biosynthesis (amino-acid biosynthesis) in Polynucleobacter aenigmaticus.
